MapMan bin: Phytohormone action > abscisic acid > perception and signalling > signal transducer (KEG)
Species: Quercus lobata
Database: MapMan bin assignment (PLAZA 5.0)
Identifier: 11.1.2.4
Parent bin: Phytohormone action > abscisic acid > perception and signalling

Genes assigned to this bin (2):
- LOC115981355 (E3 ubiquitin-protein ligase KEG-like)
- QL04p017759
